A KEGG organism pathway
Organism: Eublepharis macularius (Leopard gecko) (Eukaryotes > Animals > Reptiles > Squamata)
Derived from the reference map by orthology, which does not show that the pathway is active here.

Genes
- CFTR (129336023): cystic fibrosis transmembrane conductance regulator [K05031; EC 5.6.1.6]
- ABCC8 (129324773): ATP-binding cassette subfamily C (CFTR/MRP) member 8 [K05032]
- ABCC9 (129335609): ATP-binding cassette sub-family C member 9 [K05033]
- ABCA7 (129329880): ATP-binding cassette, subfamily A (ABC1), member 1 [K05641]
- ABCA1 (129334339): ATP-binding cassette, subfamily A (ABC1), member 1 [K05641]
- ABCA2 (129341979): ATP-binding cassette, subfamily A (ABC1), member 2 [K05642]
- ABCA3 (129338343): ATP-binding cassette, subfamily A (ABC1), member 3 [K05643]
- ABCA4 (129330007): ATP-binding cassette, subfamily A (ABC1), member 4 [K05644]
- ABCA12 (129324344): ATP-binding cassette, subfamily A (ABC1), member 12 [K05646]
- ABCA5 (129328120): ATP-binding cassette, subfamily A (ABC1), member 5 [K05648]
- 129328905: ATP-binding cassette sub-family A member 9-like isoform X1 [K05651]
- ABCB8 (129337384): ATP-binding cassette, subfamily B (MDR/TAP), member 8 [K05655]
- ABCB9 (129341217): ABC-type oligopeptide transporter ABCB9 isoform X1 [K05656]
- ABCB10 (129334681): ATP-binding cassette, subfamily B (MDR/TAP), member 10 [K05657]
- 129337963: ATP-dependent translocase ABCB1-like isoform X1 [K05659; EC 7.6.2.2]
- ABCB5 (129337335): ATP-binding cassette, subfamily B (MDR/TAP), member 5 [K05660]
- ABCB6 (129324202): ATP-binding cassette, subfamily B (MDR/TAP), member 6 [K05661]
- ABCB7 (129341383): ATP-binding cassette, subfamily B (MDR/TAP), member 7 [K05662]
- ABCB11 (129324012): bile salt export pump isoform X1 [K05664]
- 129340179: multidrug resistance-associated protein 1-like isoform X1 [K05665; EC 7.6.2.3]
- ABCC2 (129331991): ATP-binding cassette, subfamily C (CFTR/MRP), member 2 [K05666]
- ABCC3 (129327506): ATP-binding cassette, subfamily C (CFTR/MRP), member 3 [K05667]
- ABCC5 (129332628): ATP-binding cassette, subfamily C (CFTR/MRP), member 5 [K05668]
- ABCC6 (129338529): ATP-binding cassette, subfamily C (CFTR/MRP), member 6 [K05669]
- 129325962: ATP-binding cassette, subfamily C (CFTR/MRP), member 13 [K05670]
- 129343979: ATP-binding cassette, subfamily C (CFTR/MRP), member 12 [K05672]
- ABCC4 (129326729): ATP-binding cassette, subfamily C (CFTR/MRP), member 4 [K05673]
- ABCC10 (129328193): ATP-binding cassette, subfamily C (CFTR/MRP), member 10 [K05674]
- ABCD1 (129346082): ATP-binding cassette sub-family D member 1 isoform X1 [K05675; EC 7.6.2.4]
- ABCD2 (129335686): ATP-binding cassette sub-family D member 2 [K05676; EC 7.6.2.4]
- ABCD3 (129330139): ATP-binding cassette sub-family D member 3 isoform X1 [K05677; EC 7.6.2.4]
- ABCD4 (129323762): lysosomal cobalamin transporter ABCD4 isoform X1 [K05678; EC 7.6.2.8]
- ABCG1 (129326722): ATP-binding cassette, subfamily G (WHITE), member 1 [K05679]
- ABCG4 (129341839): ATP-binding cassette, subfamily G (WHITE), member 4 [K05680]
- 129332857: broad substrate specificity ATP-binding cassette transporter ABCG2-like [K05681]
- 129336744: broad substrate specificity ATP-binding cassette transporter ABCG2-like [K05681]
- 129337110: broad substrate specificity ATP-binding cassette transporter ABCG2-like [K05681]
- ABCG5 (129332416): ATP-binding cassette, subfamily G (WHITE), member 5 (sterolin 1) [K05683]
- ABCG8 (129344847): ATP-binding cassette, subfamily G (WHITE), member 8 (sterolin 2) [K05684]
- 129343567: beta-defensin 12-like [K23125]

The pathway described above: ABC transporters - Eublepharis macularius (Leopard gecko)
KEGG pathway emc02010
Class: Environmental Information Processing > Membrane transport

The ATP-binding cassette (ABC) transporters form one of the largest known protein families, and are widespread in bacteria, archaea, and eukaryotes. They couple ATP hydrolysis to active transport of a wide variety of substrates such as ions, sugars, lipids, sterols, peptides, proteins, and drugs. The structure of a prokaryotic ABC transporter usually consists of three components; typically two integral membrane proteins each having six transmembrane segments, two peripheral proteins that bind and hydrolyze ATP, and a periplasmic (or lipoprotein) substrate-binding protein. Many of the genes for the three components form operons as in fact observed in many bacterial and archaeal genomes. On the other hand, in a typical eukaryotic ABC transporter, the membrane spanning protein and the ATP-binding protein are fused, forming a multi-domain protein with the membrane-spanning domain (MSD) and the nucleotide-binding domain (NBD).
